# Carbon fixation in photosynthetic organisms - Staphylococcus debuckii
KEGG pathway sdb00710
Organism: Staphylococcus debuckii (Prokaryotes > Bacteria > Bacilli > Staphylococcus)
Derived from the reference map by orthology, which does not show that the pathway is active here.
Class: Metabolism > Energy metabolism

[Reductive pentose phosphate cycle (Calvin cycle) (module M00165, partly present)]
1) CO2 + D-Ribulose 1,5-bisphosphate => 3-Phospho-D-glycerate. Reaction R00024. No gene is listed for this step.
2) 3-Phospho-D-glycerate => 3-Phospho-D-glyceroyl phosphate. ATP + 3-Phospho-D-glycerate <=> ADP + 3-Phospho-D-glyceroyl phosphate (R01512, EC 2.7.2.3). Catalysed by phosphoglycerate kinase: CNQ82_03820.
3) 3-Phospho-D-glyceroyl phosphate => D-Glyceraldehyde 3-phosphate. D-Glyceraldehyde 3-phosphate + Orthophosphate + NAD+ <=> 3-Phospho-D-glyceroyl phosphate + NADH + H+ (R01061, EC 1.2.1.12, 1.2.1.59). Catalysed by glyceraldehyde 3-phosphate dehydrogenase (phosphorylating): gap (CNQ82_03815); glyceraldehyde-3-phosphate dehydrogenase (NAD(P)+) (phosphorylating): CNQ82_08270. Alternatively: D-Glyceraldehyde 3-phosphate + Orthophosphate + NADP+ <=> 3-Phospho-D-glyceroyl phosphate + NADPH + H+ (R01063, EC 1.2.1.59). Catalysed by glyceraldehyde-3-phosphate dehydrogenase (NAD(P)+) (phosphorylating): CNQ82_08270.
4) D-Glyceraldehyde 3-phosphate <=> Glycerone phosphate (R01015, EC 5.3.1.1). Catalysed by triosephosphate isomerase (TIM): CNQ82_03825.
5) D-Glyceraldehyde 3-phosphate + Glycerone phosphate => D-Fructose 1,6-bisphosphate. D-Fructose 1,6-bisphosphate <=> Glycerone phosphate + D-Glyceraldehyde 3-phosphate (R01068, EC 4.1.2.13). Catalysed by fructose-bisphosphate aldolase, class I: CNQ82_02815; fructose-bisphosphate aldolase, class II: CNQ82_10060.
6) D-Fructose 1,6-bisphosphate => D-Fructose 6-phosphate. D-Fructose 1,6-bisphosphate + H2O <=> D-Fructose 6-phosphate + Orthophosphate (R00762, EC 3.1.3.11). Catalysed by fructose-1,6-bisphosphatase III: CNQ82_11800.
7) D-Fructose 6-phosphate + D-Glyceraldehyde 3-phosphate <=> D-Erythrose 4-phosphate + D-Xylulose 5-phosphate (R01067, EC 2.2.1.1). Catalysed by transketolase: tkt (CNQ82_06755).
8) D-Erythrose 4-phosphate + Glycerone phosphate => Sedoheptulose 1,7-bisphosphate. Sedoheptulose 1,7-bisphosphate <=> Glycerone phosphate + D-Erythrose 4-phosphate (R01829, EC 4.1.2.13). Catalysed by fructose-bisphosphate aldolase, class I: CNQ82_02815; fructose-bisphosphate aldolase, class II: CNQ82_10060.
9) From the product of step 7: D-Erythrose 4-phosphate + D-Fructose 6-phosphate => Sedoheptulose 7-phosphate + D-Glyceraldehyde 3-phosphate. Sedoheptulose 7-phosphate + D-Glyceraldehyde 3-phosphate <=> D-Erythrose 4-phosphate + D-Fructose 6-phosphate (R08575, EC 2.2.1.2). Catalysed by transaldolase: CNQ82_08695.
10) From the product of step 8: Sedoheptulose 1,7-bisphosphate => Sedoheptulose 7-phosphate. Reaction R01845. No gene is listed for this step.
11) Sedoheptulose 7-phosphate + D-Glyceraldehyde 3-phosphate <=> D-Ribose 5-phosphate + D-Xylulose 5-phosphate (R01641, EC 2.2.1.1). Catalysed by transketolase: tkt.
12) D-Ribose 5-phosphate <=> D-Ribulose 5-phosphate (R01056, EC 5.3.1.6). Catalysed by ribose 5-phosphate isomerase A: CNQ82_11165.
13) From the product of step 11: D-Xylulose 5-phosphate => D-Ribulose 5-phosphate. D-Ribulose 5-phosphate <=> D-Xylulose 5-phosphate (R01529, EC 5.1.3.1). Catalysed by ribulose-phosphate 3-epimerase: CNQ82_06075.
14) D-Ribulose 5-phosphate => D-Ribulose 1,5-bisphosphate. Reaction R01523. No gene is listed for this step.

[Further reactions]
  Oxaloacetate => (S)-Malate. (S)-Malate + NAD+ <=> Oxaloacetate + NADH + H+ (R00342, EC 1.1.1.37). Catalysed by malate dehydrogenase: mdh (CNQ82_12340).
  Pyruvate => Phosphoenolpyruvate. ATP + Pyruvate + Orthophosphate <=> AMP + Phosphoenolpyruvate + Diphosphate (R00206, EC 2.7.9.1). Catalysed by pyruvate, orthophosphate dikinase: CNQ82_10435.
  Oxaloacetate => Phosphoenolpyruvate. ATP + Oxaloacetate <=> ADP + Phosphoenolpyruvate + CO2 (R00341, EC 4.1.1.49). Catalysed by phosphoenolpyruvate carboxykinase (ATP): pckA (CNQ82_08735).
